# Cryptochrome-1 (CRY1 protein, CRY1, UniProt A7YWC2)

Organism: Bos taurus

## Regulation
[Period circadian protein homolog 1:Cryptochrome-1] activates (+) [Period circadian protein homolog 1:Phosphate]
[Period circadian protein homolog 1:Cryptochrome-1] inhibits (-) BMAL1/CLOCK complex